# Methane metabolism - Clostridium diolis
KEGG pathway cdy00680
Organism: Clostridium diolis (Prokaryotes > Bacteria > Clostridia > Clostridium)
The steps and any description are KEGG's general ones. This genome's genes are matched to them by orthology.
Class: Metabolism > Energy metabolism

Formaldehyde assimilation, ribulose monophosphate pathway (module M00345, complete in this genome)
1. D-Ribulose 5-phosphate + Formaldehyde <=> D-arabino-Hex-3-ulose 6-phosphate (R05338, EC 4.1.2.43). Catalysed by 3-hexulose-6-phosphate synthase: F3K33_23655.
2. D-arabino-Hex-3-ulose 6-phosphate <=> D-Fructose 6-phosphate (R05339, EC 5.3.1.27). Catalysed by 6-phospho-3-hexuloisomerase: hxlB (F3K33_23650).
3. D-Fructose 6-phosphate => D-Fructose 1,6-bisphosphate. ATP + D-Fructose 6-phosphate <=> ADP + D-Fructose 1,6-bisphosphate (R00756, EC 2.7.1.11). Catalysed by 6-phosphofructokinase 1: pfkA (F3K33_24895); ATP-dependent phosphofructokinase / diphosphate-dependent phosphofructokinase: F3K33_03350, F3K33_05240.
4. D-Fructose 1,6-bisphosphate <=> D-Glyceraldehyde 3-phosphate. D-Fructose 1,6-bisphosphate <=> Glycerone phosphate + D-Glyceraldehyde 3-phosphate (R01068, EC 4.1.2.13). Catalysed by fructose-bisphosphate aldolase, class I: F3K33_15515; fructose-bisphosphate aldolase, class II: fba (F3K33_09435).

Serine biosynthesis, glycerate-3P => serine (module M00020, complete in this genome)
1. 3-Phospho-D-glycerate => 3-Phosphonooxypyruvate. 3-Phospho-D-glycerate + NAD+ <=> 3-Phosphonooxypyruvate + NADH + H+ (R01513, EC 1.1.1.95). Catalysed by D-3-phosphoglycerate dehydrogenase / 2-oxoglutarate reductase: F3K33_25315.
2. 3-Phosphonooxypyruvate => O-Phospho-L-serine. O-Phospho-L-serine + 2-Oxoglutarate <=> 3-Phosphonooxypyruvate + L-Glutamate (R04173, EC 2.6.1.52). Catalysed by phosphoserine aminotransferase: serC (F3K33_00430).
3. O-Phospho-L-serine => L-Serine. O-Phospho-L-serine + H2O <=> L-Serine + Orthophosphate (R00582, EC 3.1.3.3). Catalysed by phosphoserine phosphatase: F3K33_08505.

Further reactions
* Glycine => L-Serine. 5,10-Methylenetetrahydrofolate + Glycine + H2O <=> Tetrahydrofolate + L-Serine (R00945, EC 2.1.2.1). Catalysed by glycine hydroxymethyltransferase: F3K33_09265.
* 2-Phospho-D-glycerate <=> Phosphoenolpyruvate. 2-Phospho-D-glycerate <=> Phosphoenolpyruvate + H2O (R00658, EC 4.2.1.11). Catalysed by enolase 1/2/3: F3K33_03440, F3K33_13750.
* Acetate <=> Acetyl phosphate. ATP + Acetate <=> ADP + Acetyl phosphate (R00315, EC 2.7.2.1). Catalysed by acetate kinase: F3K33_06275.
* Acetyl phosphate <=> Acetyl-CoA. Acetyl-CoA + Orthophosphate <=> CoA + Acetyl phosphate (R00230, EC 2.3.1.8). Catalysed by phosphate acetyltransferase: F3K33_06270.
* (2R)-O-Phospho-3-sulfolactate => (2R)-3-Sulfolactate. (2R)-O-Phospho-3-sulfolactate + H2O <=> (2R)-3-Sulfolactate + Orthophosphate (R05789, EC 3.1.3.71). Catalysed by 2-phosphosulfolactate phosphatase: F3K33_00250.
* D-Fructose 1,6-bisphosphate => D-Fructose 6-phosphate. D-Fructose 1,6-bisphosphate + H2O <=> D-Fructose 6-phosphate + Orthophosphate (R00762, EC 3.1.3.11). Catalysed by fructose-1,6-bisphosphatase III: F3K33_12605, F3K33_23210.
* CO2 <=> CO. CO + H2O + 2 Oxidized ferredoxin <=> CO2 + 2 Reduced ferredoxin + 2 H+ (R07157, EC 1.2.7.4). Catalysed by anaerobic carbon-monoxide dehydrogenase catalytic subunit: cooS (F3K33_15405), cooS (F3K33_25905).
* L-Serine => 5,10-Methylenetetrahydromethanopterin. L-Serine + 5,6,7,8-Tetrahydromethanopterin <=> 5,10-Methylenetetrahydromethanopterin + Glycine + H2O (R09099, EC 2.1.2.1). Catalysed by glycine hydroxymethyltransferase: F3K33_09265.
* 2-Phospho-D-glycerate <=> 3-Phospho-D-glycerate (R01518, EC 5.4.2.11, 5.4.2.12). Catalysed by 2,3-bisphosphoglycerate-dependent phosphoglycerate mutase: gpmA (F3K33_08720); 2,3-bisphosphoglycerate-independent phosphoglycerate mutase: F3K33_03430; 2,3-bisphosphoglycerate-dependent phosphoglycerate mutase: F3K33_16065.
* CO2 => Formate. CO2 + Hydrogen <=> Formate (R12754, EC 1.17.98.5). Catalysed by formate dehydrogenase (hydrogenase) / hydrogen-dependent carbon dioxide reductase: F3K33_19415.
* S-(Hydroxymethyl)glutathione => S-Formylglutathione. S-(Hydroxymethyl)glutathione + NAD+ <=> S-Formylglutathione + NADH + H+ (R06983, EC 1.1.1.284). Catalysed by S-(hydroxymethyl)glutathione dehydrogenase / alcohol dehydrogenase: F3K33_07795.

Modules complete in this genome
* Serine biosynthesis, glycerate-3P => serine (M00020)
* Formaldehyde assimilation, ribulose monophosphate pathway (M00345)
